IGDCC4
Organism: Callithrix jacchus

Ligands in cell-cell communication lists:
- WFIKKN2: listed by ConnectomeDB2025; inferred from the human pair; PMID 32822567, 37398498